Organism: Caldilinea aerophila DSM 14535 = NBRC 104270. Proteins placed by automatic annotation (unreviewed entries).

Member: glycine hydroxymethyltransferase (EC 2.1.2.1). Genes: glyA (CLDAP_02920, I0HZ94)
  (6R)-5,10-methylene-5,6,7,8-tetrahydrofolate + glycine + H2O = (6S)-5,6,7,8-tetrahydrofolate + L-serine [RHEA:15481]
Member: methylenetetrahydrofolate reductase (NADH) (EC 1.5.1.54); methylenetetrahydrofolate reductase [NAD(P)H] (EC 1.5.1.20). Genes: CLDAP_19780 (I0I430)
  (6S)-5-methyl-5,6,7,8-tetrahydrofolate + NAD(+) = (6R)-5,10-methylene-5,6,7,8-tetrahydrofolate + NADH + H(+) [RHEA:19821]
Member: formate--tetrahydrofolate ligase (EC 6.3.4.3). Genes: fhs (CLDAP_24240, I0I5C6)
  (6S)-5,6,7,8-tetrahydrofolate + formate + ATP = (6R)-10-formyltetrahydrofolate + ADP + phosphate [RHEA:20221]
Member: methenyltetrahydrofolate cyclohydrolase (EC 3.5.4.9); methylenetetrahydrofolate dehydrogenase (NADP(+)) (EC 1.5.1.5). Genes: folD (CLDAP_02290, I0HZ31)
  (6R)-5,10-methenyltetrahydrofolate + H2O = (6R)-10-formyltetrahydrofolate + H(+) [RHEA:23700]
  (6R)-5,10-methylene-5,6,7,8-tetrahydrofolate + NADP(+) = (6R)-5,10-methenyltetrahydrofolate + NADPH [RHEA:22812]
Other members. Genes: CLDAP_35370 (I0I8I9)

Pathway: tetrahydrofolate interconversion (one-carbon metabolism) in Caldilinea aerophila DSM 14535 = NBRC 104270.
